Protein homeostasis > proteolysis > serine-type peptidase activities > S28-class serine carboxypeptidase
Oropetium thomaeum, MapMan bin assignment (PLAZA 5.0)

Identifier: 19.4.2.7
Parent bin: Protein homeostasis > proteolysis > serine-type peptidase activities

Genes assigned to this bin (4):
Ot_Chr1_g21602 Ot_Chr1_gn31099 Ot_Chr2_g15756 Ot_Chr3_g12638
